A KEGG organism pathway
Organism: Pectobacterium odoriferum (Prokaryotes > Bacteria > Enterobacteria > Pectobacterium)
Derived from the reference map by orthology, which does not show that the pathway is active here.

Interactions and regulation (reference wiring, genes placed by orthology)
  Key: -> activation, -| inhibition, => induced expression, =| repressed expression, --- binding, -+- dissociation, ..> indirect effect, -/- lost interaction, ... state change.
  BCS7_08930 [ompF] -> beta-Lactam antibiotics
  beta-Lactam antibiotics -| mrcA; BCS7_06060 [mrdA]; BCS7_18025 [ftsI]; the complex of BCS7_05575 [acrB] + BCS7_05580 [acrA] + BCS7_01620 [tolC]/BCS7_02135 [tolC]
  beta-Lactam antibiotics -> ampG; oppD group (oppD, BCS7_10240 [oppA], BCS7_10245 [oppA], BCS7_11675 [oppA], BCS7_11915 [oppA], BCS7_10255 [oppC], BCS7_10265 [oppF]) (indirect effect)
  oppD group -> BCS7_12475 [nagZ] (indirect effect)
  ampG -> BCS7_12475 [nagZ] (indirect effect)

Genes
  BCS7_08930: porin [K09476]
  ampG (BCS7_05450): muropeptide transporter [K08218]
  BCS7_12475: beta-hexosaminidase [K01207; EC 3.2.1.52]
  BCS7_10240: peptide ABC transporter substrate-binding protein [K15580]
  BCS7_10245: peptide ABC transporter substrate-binding protein [K15580]
  BCS7_11675: peptide ABC transporter substrate-binding protein [K15580]
  BCS7_11915: peptide ABC transporter substrate-binding protein [K15580]
  BCS7_10255: peptide ABC transporter permease [K15582]
  oppD (BCS7_10260): oligopeptide transporter ATP-binding component [K15583]
  BCS7_10265: peptide ABC transporter ATP-binding protein [K10823]
  BCS7_17315: hypothetical protein [K18148]
  BCS7_05580: multidrug transporter [K03585]
  BCS7_05575: multidrug transporter [K18138]
  BCS7_01620: membrane protein [K12340]
  BCS7_02135: membrane protein [K12340]
  mrcA (BCS7_19415): penicillin-binding protein 1A [K05366; EC 2.4.99.28, 3.4.16.4]
  BCS7_06060: penicillin-binding protein 2 [K05515; EC 3.4.16.4]
  BCS7_18025: cell division protein FtsI [K03587; EC 3.4.16.4]

The pathway described above: beta-Lactam resistance - Pectobacterium odoriferum
KEGG pathway pcv01501
Class: Human Diseases > Drug resistance: antimicrobial
